DTDP-L-rhamnose biosynthesis in Cognatishimia maritima

Class: Carbohydrate biosynthesis. Proteins placed by automatic annotation (unreviewed entries).

Member: dTDP-4-dehydrorhamnose 3,5-epimerase (EC 5.1.3.13). Genes: SAMN04488044_0103 (A0A1M5WFL0)
  dTDP-4-dehydro-6-deoxy-alpha-D-glucose = dTDP-4-dehydro-beta-L-rhamnose [RHEA:16969]
Member: dTDP-4-dehydrorhamnose reductase (EC 1.1.1.133). Genes: SAMN04488044_0101 (A0A1M5WFD3)
  dTDP-beta-L-rhamnose + NADP(+) = dTDP-4-dehydro-beta-L-rhamnose + NADPH + H(+) [RHEA:21796]
